Organism: Streptomyces lunaelactis. Proteins placed by automatic annotation (unreviewed entries).

Sub-pathway: CO(2) and NH(3) from urea (urease route)
Step 1 of 1: urease (EC 3.5.1.5). Genes: ureA (SLUN_27995, A0A1S6LL89), ureC (SLUN_28000, A0A1S6LL93), SLUN_02035 (A0A1S6LLF0), ureC (SLUN_02030, A0A1S6LLF3), ureB (SLUN_05550, A0A1S6LLN9), ureA (SLUN_05555, A0A1S6LLP6), ureC (SLUN_05545, A0A1S6LLQ2)
  urea + 2 H2O + H(+) = hydrogencarbonate + 2 NH4(+) [RHEA:20557]

Pathway: urea degradation (nitrogen metabolism) in Streptomyces lunaelactis.
